Pathway: Ribosome biogenesis in eukaryotes - Pseudomonas psychrophila
KEGG pathway ppsh03008
Organism: Pseudomonas psychrophila (Prokaryotes > Bacteria > other Gammaproteobacteria > Pseudomonas)
Derived from the reference map by orthology, which does not show that the pathway is active here.
Class: Genetic Information Processing > Translation

Ribosomes are the cellular factories responsible for making proteins. In eukaryotes, ribosome biogenesis involves the production and correct assembly of four rRNAs and about 80 ribosomal proteins. It requires hundreds of factors not present in the mature particle. In the absence of these proteins, ribosome biogenesis is stalled and cell growth is terminated even under optimal growth conditions. The primary pre-rRNA transcript is assembled into the 90S pre-ribosome, which contains both 40S and 60S assembly factors. Within this complex, the pre-rRNA is cleaved. pre-60S ribosomes are subjected to several sequential processing steps in the nucleoplasm involving numerous assembly intermediates before it is exported to the cytoplasm and matured into the 60S ribosomal subunit. The pre-40S ribosome is matured to the small ribosomal subunit in the cytoplasm by cleavage.

Genes:
- rnc (G5J76_22060): ribonuclease III [K03685; EC 3.1.26.3]
- orn (G5J76_00825): oligoribonuclease [K13288; EC 3.1.-.-]
- G5J76_00130: serine protein kinase RIO [K07178; EC 2.7.11.1]
